trans, trans-farnesyl diphosphate biosynthesis

Organism: Quercus suber
Source: CorkoakCyc enzyme list, placed on PMN pathways by enzyme name (computationally predicted pathway/genome database)

Identifier: PWY-5123
Synonyms: FPP biosynthesis
Pathway class: All-Trans-Farnesyl-PP-Biosynthesis
Part of: superpathway of geranylgeranyldiphosphate biosynthesis I (via mevalonate); superpathway of geranylgeranyl diphosphate biosynthesis II (via MEP)
Linked pathways: prenyl diphosphate -> methylerythritol phosphate pathway I
Evidence in the reference record: experimental

Summary (from the reference record of this pathway):
General Information: Farnesyl pyrophosphate (FPP) is a crucial compound involved in the biosynthesis of a variety of terpenoids including sesquiterpenoids and sterols. Moreover, FPP is also used in posttranslational modifications of proteins (farnesylation) which is believed to act as a membrane attachment device. The biosynthesis of FPP is largely thought to occur in the cytosol where sesquiterpenoids and sterols are produced. This cytosolic FPP is synthesized from the condensation of DMAPP (dimethylallyl pyrophosphate) and two molecules of IPP (isopentenyl pyrophosphate) originating from the mevalonate pathway I [PMID 16179482, 11289612]. However, FPP is also found in other plant organelles (plastids and mitochondria [PMID 14630967, 16179482]) where IPP and DMAPP may also originate from the methylerythritol phosphate pathway I instead of the mevalonate pathway. The synthesis of FPP is the result of two head-to-tail condensation reactions: first GPP (geranyl pyrophosphate) is formed from the condensation of DMAPP and IPP; another IPP molecule is then added to form FPP.

Reactions in order:
1. prenyl diphosphate <=> 3-methylbut-3-en-1-yl diphosphate (EC 5.3.3.2; IPPISOM-RXN)
   enzyme: isopentenyl-diphosphate Delta-isomerase, encoded by LOC112017077, LOC112018457, LOC112004316, LOC111991725, LOC112020694, LOC111995221, LOC112033064
2. prenyl diphosphate + 3-methylbut-3-en-1-yl diphosphate => geranyl diphosphate + diphosphate (EC 2.5.1.1; GPPSYN-RXN)
   enzyme: geranyl diphosphate synthase, encoded by LOC112032952, LOC112038794
3. geranyl diphosphate + 3-methylbut-3-en-1-yl diphosphate => (2E,6E)-farnesyl diphosphate + diphosphate (EC 2.5.1.10; FPPSYN-RXN)
   enzyme: farnesyl diphosphate synthase, encoded by LOC111991235, LOC112009450, LOC111983728, LOC111999815, LOC112000884, LOC112038794, LOC112039208
   follows step 1

Genes (15): LOC112017077, LOC112018457, LOC112004316, LOC111991725, LOC112020694, LOC111995221, LOC112033064, LOC112032952, LOC112038794, LOC111991235, LOC112009450, LOC111983728, LOC111999815, LOC112000884, LOC112039208
